Organism: Rattus norvegicus (translated from human by orthology)
Evidence: text mining, prediction, high-throughput screens or automatic expansion of pathway diagrams; not curated as such by hand

Text-mined or predicted regulation:
Egf acts on [this gene product] [BEL-Large-Corpus; PMID 17081983]
Taf1 induces transcription of [this gene product] [ExTRI; PMID 16407123, 22711989]
Tbp induces transcription of [this gene product] [ExTRI; PMID 22711989, 24082143]
Tbpl1 induces transcription of [this gene product] [ExTRI; PMID 24082143]
Ybx1 induces transcription of [this gene product] [ExTRI; PMID 11788582]
Ybx1l1 induces transcription of [this gene product] [ExTRI; PMID 11788582]
Transcription factors without a cited paper, each regulates transcription of [this gene product]: A0A8I5ZMQ8, Esr1, Ets1, Tfap2c [PAZAR, DoRothEA confidence D]; Elk1 [ReMap, DoRothEA confidence D]; Setdb1 [ENCODE-proximal]; Spi1 [ENCODE-proximal, PAZAR, DoRothEA confidence D]

Target: Taf7
Identifier: A0A8I6ABH9